Organism: Sulfitobacter indolifex DSM 14862, genome GCF_022788655.1 (Alphaproteobacteria); 15 of 15 orthologous groups of one pathway present.

- NuoB, NADH:ubiquinone oxidoreductase 20 kD subunit (chain B) or related Fe-S oxidoreductase (COG0377; EC 7.1.1.2): DSM14862_RS05780 (WP_007119490.1, 204 aa)
- NuoD, NADH:ubiquinone oxidoreductase 49 kD subunit (chain D) (COG0649; EC 7.1.1.2): DSM14862_RS05795 (WP_007119493.1, 414 aa)
- NuoK, NADH:ubiquinone oxidoreductase subunit 11 or 4L (chain K) (COG0713; EC 7.1.1.2): DSM14862_RS05860 (WP_007119508.1, 101 aa), DSM14862_RS13995 (WP_007117924.1, 101 aa)
- NuoA, NADH:ubiquinone oxidoreductase subunit 3 (chain A) (COG0838; EC 7.1.1.2): DSM14862_RS05775 (WP_007119489.1, 121 aa), DSM14862_RS14015 (WP_007117928.1, 113 aa)
- NuoJ, NADH:ubiquinone oxidoreductase subunit 6 (chain J) (COG0839; EC 7.1.1.2): DSM14862_RS05855 (WP_007119506.1, 200 aa), DSM14862_RS14000 (WP_007117925.1, 279 aa)
- NuoC, NADH:ubiquinone oxidoreductase 27 kD subunit (chain C) (COG0852; EC 7.1.1.2): DSM14862_RS05785 (WP_007119491.1, 209 aa)
- NuoH, NADH:ubiquinone oxidoreductase subunit 1 (chain H) (COG1005; EC 7.1.1.2): DSM14862_RS05840 (WP_007119503.1, 346 aa), DSM14862_RS14005 (WP_007117926.1, 304 aa)
- NuoN, NADH:ubiquinone oxidoreductase subunit 2 (chain N) (COG1007; EC 7.1.1.2): DSM14862_RS05875 (WP_243254336.1, 481 aa), DSM14862_RS13980 (WP_007117921.1, 470 aa)
- NuoM, NADH:ubiquinone oxidoreductase subunit 4 (chain M) (COG1008; EC 7.1.1.2): DSM14862_RS05870 (WP_007119510.1, 520 aa), DSM14862_RS13985 (WP_007117922.1, 495 aa)
- NuoL, Membrane H+-translocase/NADH:ubiquinone oxidoreductase subunit 5 (chain L)/Multisubunit Na+/H+ antiporter, MnhA subunit (COG1009; EC 7.1.1.2): DSM14862_RS05865 (WP_007119509.1, 710 aa), DSM14862_RS09525 (WP_007120052.1, 952 aa), DSM14862_RS13990 (WP_040700261.1, 636 aa)
- NuoG, NADH dehydrogenase/NADH:ubiquinone oxidoreductase 75 kD subunit (chain G) (COG1034; EC 7.1.1.2): DSM14862_RS05830 (WP_007119501.1, 671 aa)
- NuoI, Formate hydrogenlyase subunit 6/NADH:ubiquinone oxidoreductase 23 kD subunit (chain I) (COG1143; EC 7.1.1.2): DSM14862_RS05845 (WP_007119504.1, 164 aa)
- NuoF, NADH:ubiquinone oxidoreductase, NADH-binding 51 kD subunit (chain F) (COG1894; EC 7.1.1.2): DSM14862_RS05195 (WP_007119375.1, 570 aa), DSM14862_RS05815 (WP_007119498.1, 431 aa)
- NuoE, NADH:ubiquinone oxidoreductase 24 kD subunit (chain E) (COG1905; EC 7.1.1.2): DSM14862_RS05195 (WP_007119375.1, 570 aa), DSM14862_RS05800 (WP_007119494.1, 389 aa)
- NDUFA12, NADH:ubiquinone oxidoreductase NDUFA12 subunit (Leigh syndrome) (COG3761): DSM14862_RS09255 (WP_007119998.1, 127 aa)

Pathway or system: NADH dehydrogenase.
